Cell wall organisation > cutin and suberin > cuticular lipid formation > monoacylglyceryl ester monomer biosynthesis > cutin sn-glycerol-3-phosphate acyltransferase
Trochodendron aralioides, MapMan bin assignment (PLAZA 5.0)

Identifier: 21.9.1.5.1
Parent bin: Cell wall organisation > cutin and suberin > cuticular lipid formation > monoacylglyceryl ester monomer biosynthesis

Genes assigned to this bin (3):
- TAR369G0983
- TAR375G0660
- TAR623G0991
